EMBL GEMs Pedobacter nyackensis DSM 19625: Fatty Acid Metabolism
Organism: Pedobacter nyackensis DSM 19625
3 reactions and 1 gene.
The model file names no subsystems; reactions are grouped by the subsystem or pathway that their identifiers have in BiGG, VMH, KEGG or MetaCyc, so a group may be only a fragment of its pathway.

1. PLCD
   H2O + Phosphatidyl 1D myo inositol -> 1,2-Diacyl-sn-glycerol (dihexadecanoyl, n-C16:0) + H+ + 1D-myo-Inositol 1-phosphate  (cytosol)
   Genes: WP_084287849.1

2. PLIPA1E160, EC 3.1.1.32
   H2O + Phosphatidylethanolamine (dihexadecanoyl, n-C16:0) -> 2-Acyl-sn-glycero-3-phosphoethanolamine (n-C16:0) + H+ + Hexadecanoate (n-C16:0)  (cytosol)

3. PLIPA1E180, EC 3.1.1.32
   H2O + Phosphatidylethanolamine (dioctadecanoyl, n-C18:0) -> 2-Acyl-sn-glycero-3-phosphoethanolamine (n-C18:0) + H+ + Octadecanoate (n-C18:0)  (cytosol)